4-amino-4-deoxy-beta-L-arabinose-lipid A biosynthesis in Sodalis ligni

Class: Lipopolysaccharide metabolism. Proteins placed by automatic annotation (unreviewed entries).

Other members. Genes: arnT (EZJ58_2785, A0A4R1NB44)
